Organism: Paeniglutamicibacter cryotolerans. Proteins placed by automatic annotation (unreviewed entries).

Sub-pathway: (S)-allantoin from urate
Step 1 of 3: factor independent urate hydroxylase (EC 1.7.3.3). Genes: E9229_000763 (A0A839QMX8)
  urate + O2 + H2O = 5-hydroxyisourate + H2O2 [RHEA:21368]

Pathway: urate degradation (purine metabolism) in Paeniglutamicibacter cryotolerans.
